# Arginine and proline metabolism - Tepidiforma bonchosmolovskayae
KEGG pathway tbh00330
Organism: Tepidiforma bonchosmolovskayae (Prokaryotes > Bacteria > Chloroflexota > Tepidiforma)
Genes are placed on KEGG's reference pathway by orthology. The organism may not use every step.
Class: Metabolism > Amino acid metabolism

Proline biosynthesis, glutamate => proline (module M00015, complete in this genome)
1. L-Glutamate => L-Glutamyl 5-phosphate. ATP + L-Glutamate <=> ADP + L-Glutamyl 5-phosphate (R00239, EC 2.7.2.11). Catalysed by glutamate 5-kinase: proB (Tbon_08195).
2. L-Glutamyl 5-phosphate => L-Glutamate 5-semialdehyde. L-Glutamate 5-semialdehyde + Orthophosphate + NADP+ <=> L-Glutamyl 5-phosphate + NADPH + H+ (R03313, EC 1.2.1.41). Catalysed by glutamate-5-semialdehyde dehydrogenase: Tbon_04410.
3. L-Glutamate 5-semialdehyde <=> (S)-1-Pyrroline-5-carboxylate. L-Glutamate 5-semialdehyde <=> (S)-1-Pyrroline-5-carboxylate + H2O (R03314). Non-enzymatic.
4. (S)-1-Pyrroline-5-carboxylate <=> L-Proline. L-Proline + NADP+ <=> (S)-1-Pyrroline-5-carboxylate + NADPH + H+ (R01251, EC 1.5.1.2). Catalysed by pyrroline-5-carboxylate reductase: Tbon_10640.

Further reactions
(S)-1-Pyrroline-5-carboxylate <=> L-Proline. L-Proline + NAD+ <=> (S)-1-Pyrroline-5-carboxylate + NADH + H+ (R01248, EC 1.5.1.2). Catalysed by pyrroline-5-carboxylate reductase: Tbon_10640.
L-1-Pyrroline-3-hydroxy-5-carboxylate => Hydroxyproline. Hydroxyproline + NAD+ <=> L-1-Pyrroline-3-hydroxy-5-carboxylate + NADH + H+ (R03291, EC 1.5.1.2). Catalysed by pyrroline-5-carboxylate reductase: Tbon_10640.
L-1-Pyrroline-3-hydroxy-5-carboxylate => Hydroxyproline. Hydroxyproline + NADP+ <=> L-1-Pyrroline-3-hydroxy-5-carboxylate + NADPH + H+ (R03293, EC 1.5.1.2). Catalysed by pyrroline-5-carboxylate reductase: Tbon_10640.

Other genes on the map
Tbon_06950: FAD-dependent oxidoreductase [K03334; EC 1.4.3.2]

Modules complete in this genome
Proline biosynthesis, glutamate => proline (M00015)
